# Nicotinate and nicotinamide metabolism - Drosophila arizonae
KEGG pathway daz00760
Organism: Drosophila arizonae (Eukaryotes > Animals > Insects > Diptera)
Derived from the reference map by orthology, which does not show that the pathway is active here.
Class: Metabolism > Metabolism of cofactors and vitamins

Reactions
- Nicotinate D-ribonucleotide <=> Deamino-NAD+. ATP + Nicotinate D-ribonucleotide <=> Diphosphate + Deamino-NAD+ (R03005, EC 2.7.7.1, 2.7.7.18). Catalysed by nicotinamide mononucleotide adenylyltransferase: Nmnat (108617608).
- Deamino-NAD+ => NAD+. ATP + Deamino-NAD+ + L-Glutamine + H2O <=> AMP + Diphosphate + NAD+ + L-Glutamate (R00257, EC 6.3.5.1). Catalysed by NAD+ synthase (glutamine-hydrolysing): Nadsyn (108617788).
- Nicotinate D-ribonucleotide <=> Nicotinate. Nicotinate D-ribonucleotide + Diphosphate + ADP + Orthophosphate <=> Nicotinate + 5-Phospho-alpha-D-ribose 1-diphosphate + ATP + H2O + H+ (R01724, EC 6.3.4.21). Catalysed by nicotinate phosphoribosyltransferase: Naprt (108609742).
- Nicotinate D-ribonucleotide => Nicotinate D-ribonucleoside. Nicotinate D-ribonucleotide + H2O <=> Nicotinate D-ribonucleoside + Orthophosphate (R03346, EC 3.1.3.5). Catalysed by 5'-nucleotidase: 108615267, Nt5b (108619837); 5'-nucleotidase: 108615001, 108617087, 108620475.
- Nicotinate D-ribonucleoside <=> Nicotinate. Nicotinate D-ribonucleoside + Orthophosphate <=> Nicotinate + alpha-D-Ribose 1-phosphate + H+ (R02295, EC 2.4.2.1). Catalysed by purine-nucleoside phosphorylase: 108612947, 108615763.
- Nicotinamide D-ribonucleotide <=> NAD+. ATP + Nicotinamide D-ribonucleotide <=> Diphosphate + NAD+ (R00137, EC 2.7.7.1, 2.7.7.18). Catalysed by nicotinamide mononucleotide adenylyltransferase: Nmnat.
- NAD+ => NADP+. ATP + NAD+ <=> ADP + NADP+ (R00104, EC 2.7.1.23). Catalysed by NAD+ kinase: Nadk2 (108615367), Nadk1a (108615611), Nadk1b (108615615).
- NAD+ => Nicotinamide. NAD+ + Histone N6-acetyl-L-lysine + H2O <=> Nicotinamide + Histone-L-lysine + O-Acetyl-ADP-ribose + H+ (R10633, EC 2.3.1.286). Catalysed by NAD-dependent protein deacetylase sirtuin 1: Sirt1 (108611624); NAD-dependent protein deacetylase sirtuin 2: Sirt2 (108609186), 108615331; NAD-dependent protein deacetylase/lipoamidase sirtuin 4: Sirt4 (108619175); NAD-dependent protein deacetylase sirtuin 6: Sirt6 (108610911); NAD-dependent protein deacetylase sirtuin 7: Sirt7 (108612526).
- NAD+ => Nicotinamide. NAD+ + Protein N6-acetyl-L-lysine + H2O <=> Nicotinamide + Protein lysine + O-Acetyl-ADP-ribose + H+ (R10634, EC 2.3.1.286). Catalysed by NAD-dependent protein deacetylase sirtuin 1: Sirt1; NAD-dependent protein deacetylase sirtuin 2: Sirt2, 108615331; NAD-dependent protein deacetylase/lipoamidase sirtuin 4: Sirt4; NAD-dependent protein deacetylase sirtuin 6: Sirt6; NAD-dependent protein deacetylase sirtuin 7: Sirt7.
- Nicotinamide D-ribonucleotide => Nicotinamide-beta-riboside. Nicotinamide D-ribonucleotide + H2O <=> Nicotinamide-beta-riboside + Orthophosphate (R02323, EC 3.1.3.5). Catalysed by 5'-nucleotidase: 108615267, Nt5b; 5'-nucleotidase: 108615001, 108617087, 108620475.
- Nicotinamide-beta-riboside <=> Nicotinamide. Nicotinamide-beta-riboside + Orthophosphate <=> Nicotinamide + alpha-D-Ribose 1-phosphate (R02294, EC 2.4.2.1). Catalysed by purine-nucleoside phosphorylase: 108612947, 108615763.
